Organism: Brassica oleracea var. oleracea. Proteins placed by automatic annotation (unreviewed entries).

Member: isovaleryl-CoA dehydrogenase (EC 1.3.8.4). Genes: Bo3g129870 (A0A0D3BHB8)
  3-methylbutanoyl-CoA + oxidized [electron-transfer flavoprotein] + H(+) = 3-methylbut-2-enoyl-CoA + reduced [electron-transfer flavoprotein] [RHEA:12276]
Other members. Genes: Bo2g024930 (A0A0D3AKR7), Bo4g145970 (A0A0D3C103), Bo5g127420 (A0A0D3CK01), Bo8g101730 (A0A0D3DW72), Bo9g142540 (A0A0D3ED40)

Pathway: protein sumoylation (protein modification) in Brassica oleracea var. oleracea.
